Organism: Gemmata massiliana. Proteins placed by automatic annotation (unreviewed entries).

Member: apolipoprotein N-acyltransferase (EC 2.3.1.269). Genes: lnt (SOIL9_66070, A0A6P2CRC2)
  N-terminal S-1,2-diacyl-sn-glyceryl-L-cysteinyl-[lipoprotein] + a glycerophospholipid = N-acyl-S-1,2-diacyl-sn-glyceryl-L-cysteinyl-[lipoprotein] + a 2-acyl-sn-glycero-3-phospholipid + H(+) [RHEA:48228]

Pathway: lipoprotein biosynthesis (N-acyl transfer) (protein modification) in Gemmata massiliana.
